Organism: Arabidopsis thaliana Ler
Source: LerCyc enzyme list, placed on PMN pathways by enzyme name (computationally predicted pathway/genome database)

Reactions in order:
1. dioxygen + α-linolenate => 13(S)-HPOTE (EC 1.13.11.12)
   enzyme: linolenate 13S-lipoxygenase, encoded by GENE-AXX17_AT1G61500, GENE-AXX17_AT1G18290, GENE-AXX17_AT1G18300, GENE-AXX17_AT3G38990, GENE-AXX17_AT1G66690
2. 13(S)-HPOTE => H2O + (9Z,13S,15Z)-12,13-epoxyoctadeca-9,11,15-trienoate (EC 4.2.1.92)
   enzyme: allene oxide synthase, encoded by GENE-AXX17_AT5G40520, GENE-AXX17_AT4G18020
3. (9Z,13S,15Z)-12,13-epoxyoctadeca-9,11,15-trienoate => 12-oxo-cis-10,15-phytodienoate (EC 5.3.99.6)
   enzyme: allene oxide cyclase, encoded by GENE-AXX17_AT1G13740, GENE-AXX17_AT3G27810, GENE-AXX17_AT3G27820, GENE-AXX17_AT3G27800
4. H+ + NADPH + 12-oxo-cis-10,15-phytodienoate => NADP+ + 3-oxo-2-(cis-2'-pentenyl)-cyclopentane-1-octanoate (EC 1.3.1.42)
   enzyme: 12-oxophytodienoate reductase, encoded by GENE-AXX17_AT5G53260, GENE-AXX17_AT2G05140, GENE-AXX17_AT1G71170, GENE-AXX17_AT1G71160, GENE-AXX17_AT1G09310
5. 3-oxo-2-(cis-2'-pentenyl)-cyclopentane-1-octanoate + coenzyme A + ATP => 3-oxo-2-(cis-2'-pentenyl)-cyclopentane-1-octanoyl-CoA + AMP + diphosphate (EC 6.2.1)
   enzyme: 3-oxo-2-(2'-[Z]-pentenyl)cyclopentane-1-octanoate CoA ligase, encoded by GENE-AXX17_AT5G62940, GENE-AXX17_AT1G21430, GENE-AXX17_AT5G35310, GENE-AXX17_AT4G22390, GENE-AXX17_AT1G21460, GENE-AXX17_AT1G21440, GENE-AXX17_AT1G21450
6. 3-oxo-2-(cis-2'-pentenyl)-cyclopentane-1-octanoyl-CoA + dioxygen => 3-oxo-2-(cis-2'-pentenyl)-cyclopentane-1-(E-octa-2-enoyl)-CoA + hydrogen peroxide (EC 1.3.3.6)
   enzyme: fatty-acyl coenzyme A oxidase, encoded by GENE-AXX17_AT4G19740, GENE-AXX17_AT2G32320
7. 3-oxo-2-(cis-2'-pentenyl)-cyclopentane-1-(E-octa-2-enoyl)-CoA + H2O => 3-oxo-2-(cis-2'-pentenyl)-cyclopentane-1-(3R-hydroxyoctanoyl)-CoA (EC 4.2.1.17)
   no enzyme is linked to this step in the database
8. NAD+ + 3-oxo-2-(cis-2'-pentenyl)-cyclopentane-1-(3R-hydroxyoctanoyl)-CoA => NADH + H+ + 3-oxo-2-(cis-2'-pentenyl)-cyclopentane-1-(3-oxooctanoyl)-CoA (EC 1.1.1.35)
   no enzyme is linked to this step in the database
9. 3-oxo-2-(cis-2'-pentenyl)-cyclopentane-1-(3-oxooctanoyl)-CoA + coenzyme A => 3-oxo-2-(cis-2'-pentenyl)-cyclopentane-1-hexanoyl-CoA + acetyl-CoA (EC 2.3.1.16)
   no enzyme is linked to this step in the database
10. 3-oxo-2-(cis-2'-pentenyl)-cyclopentane-1-hexanoyl-CoA + dioxygen => 3-oxo-2-(cis-2'-pentenyl)-cyclopentane-1-(E-hexa-2-enoyl)-CoA + hydrogen peroxide (EC 1.3.3.6)
   enzyme: fatty-acyl coenzyme A oxidase, encoded by GENE-AXX17_AT4G19740, GENE-AXX17_AT2G32320
11. 3-oxo-2-(cis-2'-pentenyl)-cyclopentane-1-(E-hexa-2-enoyl)-CoA + H2O => 3-oxo-2-(cis-2'-pentenyl)-cyclopentane-1-(3R-hydroxyhexanoyl)-CoA (EC 4.2.1.17)
   no enzyme is linked to this step in the database
12. NAD+ + 3-oxo-2-(cis-2'-pentenyl)-cyclopentane-1-(3R-hydroxyhexanoyl)-CoA => NADH + H+ + 3-oxo-2-(cis-2'-pentenyl)-cyclopentane-1-(3-oxohexanoyl)-CoA (EC 1.1.1.35)
   no enzyme is linked to this step in the database
13. 3-oxo-2-(cis-2'-pentenyl)-cyclopentane-1-(3-oxohexanoyl)-CoA + coenzyme A => 3-oxo-2-(cis-2'-pentenyl)-cyclopentane-1-butanoyl-CoA + acetyl-CoA (EC 2.3.1.16)
   no enzyme is linked to this step in the database
14. 3-oxo-2-(cis-2'-pentenyl)-cyclopentane-1-butanoyl-CoA + dioxygen => 3-oxo-2-(cis-2'-pentenyl)-cyclopentane-1-(E-buta-2-enoyl)-CoA + hydrogen peroxide (EC 1.3.3.6)
   no enzyme is linked to this step in the database
15. 3-oxo-2-(cis-2'-pentenyl)-cyclopentane-1-(E-buta-2-enoyl)-CoA + H2O => 3-oxo-2-(cis-2'-pentenyl)-cyclopentane-1-(3R-hydroxybutanoyl)-CoA (EC 4.2.1.17)
   no enzyme is linked to this step in the database
16. NAD+ + 3-oxo-2-(cis-2'-pentenyl)-cyclopentane-1-(3R-hydroxybutanoyl)-CoA => NADH + H+ + 3-oxo-2-(cis-2'-pentenyl)-cyclopentane-1-(3-oxobutanoyl)-CoA (EC 1.1.1.35)
   no enzyme is linked to this step in the database
17. 3-oxo-2-(cis-2'-pentenyl)-cyclopentane-1-(3-oxobutanoyl)-CoA + coenzyme A => (+)-7-epi-jasmonoyl-CoA + acetyl-CoA (EC 2.3.1.16)
   no enzyme is linked to this step in the database
18. (+)-7-epi-jasmonoyl-CoA + H2O => H+ + (+)-7-epi-jasmonate + coenzyme A (EC 3.1.2.20)
   no enzyme is linked to this step in the database
19. (+)-7-epi-jasmonate <=> (-)-jasmonate (spontaneous)

Genes (25): GENE-AXX17_AT1G61500, GENE-AXX17_AT1G18290, GENE-AXX17_AT1G18300, GENE-AXX17_AT3G38990, GENE-AXX17_AT1G66690, GENE-AXX17_AT5G40520, GENE-AXX17_AT4G18020, GENE-AXX17_AT1G13740, GENE-AXX17_AT3G27810, GENE-AXX17_AT3G27820, GENE-AXX17_AT3G27800, GENE-AXX17_AT5G53260, GENE-AXX17_AT2G05140, GENE-AXX17_AT1G71170, GENE-AXX17_AT1G71160, GENE-AXX17_AT1G09310, GENE-AXX17_AT5G62940, GENE-AXX17_AT1G21430, GENE-AXX17_AT5G35310, GENE-AXX17_AT4G22390, GENE-AXX17_AT1G21460, GENE-AXX17_AT1G21440, GENE-AXX17_AT1G21450, GENE-AXX17_AT4G19740, GENE-AXX17_AT2G32320

This is the pathway jasmonic acid biosynthesis

Identifier: PWY-735
Synonyms: jasmonate biosynthesis
Pathway class: Jasmonate Biosynthesis; Fatty Acid Derivative Biosynthesis
Evidence in the reference record: computational

Summary (from the reference record of this pathway):
Jasmonic acid (JA), its cyclic precursors and derivatives are collectively referred to as jasmonates (JAs). Jasmonates are important intracellular regulators mediating diverse developmental processes, such as seed germination, flower and fruit development, leaf abscission, and senescence [PMID 11607536]. In addition, jasmonates induce plant defense responses against a group of pathogens [PMID 10066616] and mechanical or herbivorous insect-driven wounding [PMID 1594598]. JA biosynthesis starts with the conversion of linolenate to 12-oxo-phytodienoate (OPDA) in the chloroplast, by sequential actions of lipoxygenase (LOX), allene oxide synthase (AOS) and allene oxide cyclase (AOC). OPDA once formed in the chloroplast needs to be transported into the peroxisome where it is reduced by OPDA reductase to give rise to 3-oxo-2(cis-2'-pentenyl)-cyclopentane-1-octanoate (OPC8). OPC8, in its CoA form, is converted to JA by shortening six carbons from the octanoate side chain via three cycles of beta oxidation. The final steps of JA synthesis is catalyzed by three core enzymes of the beta-oxidation cycle, acyl-CoA oxidase (ACX), multifunctional protein containing 2-trans-enoyl-CoA hydratase and 3-hydroxyacyl-CoA dehydrogenase activities, and 3-ketoacyl-CoA thiolase (KAT). JA biosynthesis is regulated at the transcriptional level. Strong correlation of gene expression of the Arabidopsis OPR3 (At2g06050) with 13-LOX (At1g72520, At1g17420), AOC (At3g25780), AOS (At5g42650) and OPCL1 (At1g20510) was reported in [PMID 16963437].
